Nucleotide Salvage Pathway in Hymenobacter swuensis DY53
Subsystem of EMBL GEMs Hymenobacter swuensis DY53, a genome-scale metabolic model of Hymenobacter swuensis DY53. It holds 89 reactions and 53 genes.
The model file names no subsystems; reactions are grouped by the subsystem or pathway that their identifiers have in BiGG, VMH, KEGG or MetaCyc, so a group may be only a fragment of its pathway.

1. Adenylate kinase (ADK1), EC 2.7.4.3
   AMP + ATP <=> 2 ADP  (cytosol)
   Genes: WP_044001141.1

2. Adentylate kinase (GTP) (ADK3), EC 2.7.4.4
   AMP + GTP <=> ADP + GDP  (cytosol)
   Genes: WP_044001141.1 or WP_044003274.1

3. Adenylate cyclase (ADNCYC), EC 4.6.1.1
   ATP => CAMP + Diphosphate  (cytosol)
   Genes: WP_044001105.1 or WP_044002329.1

4. 3',5'-cyclic-nucleotide phosphodiesterase (PDE1), EC 3.1.4.53
   CAMP + H2O => AMP + H+  (cytosol)
   Genes: WP_044001157.1

5. AMP nucleosidase (AMPN), EC 3.2.2.4
   AMP + H2O => Adenine + Alpha-D-Ribose 5-phosphate  (cytosol)
   Genes: WP_044001595.1

6. Adenine deaminase (ADD), EC 3.5.4.2
   Adenine + H+ + H2O => Hypoxanthine + Ammonium  (cytosol)
   Genes: WP_044001014.1 or WP_044001266.1

7. Hypoxanthine dehydrogenase (HXAND), EC 1.17.1.4
   H2O + Hypoxanthine + NAD+ => H+ + NADH + Xanthine  (cytosol)
   Genes: WP_052346261.1 or WP_071883085.1 or (WP_044001100.1 and WP_052346138.1)

8. Purine-nucleoside phosphorylase (Xanthosine) (PUNP7), EC 2.4.2.1
   Phosphate + Xanthosine <=> Alpha-D-Ribose 1-phosphate + Xanthine  (cytosol)
   Genes: WP_081768574.1

9. Purine-nucleoside phosphorylase (Adenosine) (PUNP1), EC 2.4.2.1
   Adenosine + Phosphate <=> Adenine + Alpha-D-Ribose 1-phosphate  (cytosol)
   Genes: WP_081768574.1

10. Purine-nucleoside phosphorylase (Deoxyadenosine) (PUNP2), EC 2.4.2.1
   Deoxyadenosine + Phosphate <=> 2-Deoxy-D-ribose 1-phosphate + Adenine  (cytosol)
   Genes: WP_081768574.1

11. Deoxyuridine phosphorylase (DURIPP), EC 2.4.2.4
   Deoxyuridine + Phosphate <=> 2-Deoxy-D-ribose 1-phosphate + Uracil  (cytosol)
   Genes: WP_081768574.1

12. Purine-nucleoside phosphorylase (Deoxyguanosine) (PUNP4), EC 2.4.2.4
   Deoxyguanosine + Phosphate <=> 2-Deoxy-D-ribose 1-phosphate + Guanine  (cytosol)
   Genes: WP_081768574.1

13. Purine-nucleoside phosphorylase (Deoxyinosine) (PUNP6), EC 2.4.2.4
   Deoxyinosine + Phosphate <=> 2-Deoxy-D-ribose 1-phosphate + Hypoxanthine  (cytosol)
   Genes: WP_081768574.1

14. Hypoxanthine phosphoribosyltransferase (Hypoxanthine) (HXPRT), EC 2.4.2.8
   Hypoxanthine + 5-Phospho-alpha-D-ribose 1-diphosphate => IMP + Diphosphate  (cytosol)
   Genes: WP_044001140.1

15. 5'-nucleotidase (IMP) (NTD11), EC 3.1.3.5
   H2O + IMP => Inosine + Phosphate  (cytosol)
   Genes: WP_044001964.1 or WP_052346546.1

16. Purine-nucleoside phosphorylase (Inosine) (PUNP5), EC 2.4.2.15
   Inosine + Phosphate <=> Hypoxanthine + Alpha-D-Ribose 1-phosphate  (cytosol)
   Genes: WP_081768574.1

17. Purine-nucleoside phosphorylase (Guanosine) (PUNP3), EC 2.4.2.15
   Guanosine + Phosphate <=> Guanine + Alpha-D-Ribose 1-phosphate  (cytosol)
   Genes: WP_081768574.1

18. Guanine deaminase (GUAD), EC 3.5.4.3
   Guanine + H+ + H2O => Ammonium + Xanthine  (cytosol)
   Genes: WP_044002520.1

19. Xanthine dehydrogenase (XAND), EC 1.17.1.4
   H2O + NAD+ + Xanthine => H+ + NADH + Urate  (cytosol)
   Genes: WP_052346261.1 or WP_071883085.1 or (WP_044001100.1 and WP_052346138.1)

20. Guanine phosphoribosyltransferase (GUAPRT), EC 2.4.2.8
   Guanine + 5-Phospho-alpha-D-ribose 1-diphosphate => GMP + Diphosphate  (cytosol)
   Genes: WP_044001140.1

21. Guanylate kinase (GMP:ATP) (GK1), EC 2.7.4.8
   ATP + GMP <=> ADP + GDP  (cytosol)
   Genes: WP_044003274.1

22. 5'-nucleotidase (GMP) (NTD9), EC 3.1.3.5
   GMP + H2O => Guanosine + Phosphate  (cytosol)
   Genes: WP_044001964.1 or WP_044002896.1 or WP_052346546.1

23. Pyrimidine-nucleoside phosphorylase (uracil) (PYNP2r), EC 2.4.2.3
   Phosphate + Uridine <=> Alpha-D-Ribose 1-phosphate + Uracil  (cytosol)
   Genes: WP_044001887.1

24. Uracil phosphoribosyltransferase (UPPRT), EC 2.4.2.9
   5-Phospho-alpha-D-ribose 1-diphosphate + Uracil => Diphosphate + UMP  (cytosol)
   Genes: WP_081768239.1

25. 5'-nucleotidase (UMP) (NTD2), EC 3.1.3.5
   H2O + UMP => Phosphate + Uridine  (cytosol)
   Genes: WP_044000937.1 or WP_044001964.1 or WP_044002896.1 or WP_052346546.1

26. Uridine kinase  ATPUridine (URIK1), EC 2.7.1.48
   ATP + Uridine => ADP + H+ + UMP  (cytosol)
   Genes: WP_044005047.1

27. UMP kinase (UMPK), EC 2.7.4.4
   ATP + UMP <=> ADP + UDP  (cytosol)
   Genes: WP_044003272.1 or WP_052346114.1

28. Uridine kinase (GTP:Uridine) (URIK2), EC 2.7.1.48
   GTP + Uridine => GDP + H+ + UMP  (cytosol)
   Genes: WP_044005047.1

29. Ap4A synthetase (AP4AS), EC 2.7.7
   2 ATP + H+ => P1,P4-Bis(5'-adenosyl) tetraphosphate + Diphosphate  (cytosol)
   Genes: WP_044001205.1

30. Ap4A hydrolase (AP4AH), EC 3.6.1.41
   P1,P4-Bis(5'-adenosyl) tetraphosphate + H2O => 2 ADP + 2 H+  (cytosol)
   Genes: WP_044002312.1 or WP_044003833.1

31. ATP amine hydrolysis (spontaneous) (ATPHs), EC 3.5.4.18
   ATP + H+ + H2O => ITP + Ammonium  (cytosol)
   Genes: none (spontaneous)

32. Adentylate kinase (ITP) (ADK4)
   AMP + ITP <=> ADP + IDP  (cytosol)
   Genes: WP_044001141.1

33. Nucleoside-triphosphatase (ITP) (NTP10), EC 3.6.1.5
   H2O + ITP => H+ + IDP + Phosphate  (cytosol)
   Genes: WP_044002374.1

34. Nucleoside triphosphate pyrophosphorylase (itp) (NTPP9), EC 3.6.1.8
   H2O + ITP => H+ + IMP + Diphosphate  (cytosol)
   Genes: WP_044000804.1 or WP_044003134.1

35. Cytosine deaminase (CSND), EC 3.5.4.1
   Cytosine + H+ + H2O => Ammonium + Uracil  (cytosol)
   Genes: WP_044002354.1

36. Cytidylate kinase (CMP) (CYTK1), EC 2.7.4.25
   ATP + CMP <=> ADP + CDP  (cytosol)
   Genes: WP_052346114.1

37. Nucleoside-diphosphate kinase (ATP:CDP) (NDPK3), EC 2.7.4.6
   ATP + CDP <=> ADP + CTP  (cytosol)
   Genes: WP_044000909.1

38. Nucleoside-triphosphatase (CTP) (NTP5), EC 3.6.1.5
   CTP + H2O => CDP + H+ + Phosphate  (cytosol)
   Genes: WP_044002374.1

39. Ribonucleoside-diphosphate reductase (CDP) (RNDR3), EC 1.17.4.1
   CDP + Reduced thioredoxin => DCDP + H2O + Oxidized thioredoxin  (cytosol)
   Genes: WP_044003005.1 or (WP_044000588.1 and WP_071883048.1)

40. Cytidylate kinase (dCMP) (CYTK2), EC 2.7.4.25
   ATP + DCMP <=> ADP + DCDP  (cytosol)
   Genes: WP_052346114.1

41. Nucleoside-diphosphate kinase (ATP:dCDP) (NDPK7), EC 2.7.4.6
   ATP + DCDP <=> ADP + DCTP  (cytosol)
   Genes: WP_044000909.1

42. DCTP deaminase (DCTPD), EC 3.5.4.13
   DCTP + H+ + H2O => DUTP + Ammonium  (cytosol)
   Genes: WP_044002526.1

43. DUTP diphosphatase (DUTPDP), EC 3.6.1.23
   DUTP + H2O => DUMP + H+ + Diphosphate  (cytosol)
   Genes: WP_044000804.1 or WP_044003371.1

44. 5'-nucleotidase (dUMP) (NTD1), EC 3.1.3.89
   DUMP + H2O => Deoxyuridine + Phosphate  (cytosol)
   Genes: WP_044000937.1 or WP_044001964.1 or WP_044002896.1

45. Deoxyuridine kinase (ATP:Deoxyuridine) (DURIK1), EC 2.7.1.21
   ATP + Deoxyuridine => ADP + DUMP + H+  (cytosol)
   Genes: WP_044000905.1 or WP_044003195.1

46. Thymidylate synthase (TMDS), EC 2.1.1.45
   DUMP + 5,10-Methylenetetrahydrofolate => 7,8-Dihydrofolate + DTMP  (cytosol)
   Genes: WP_044000574.1 or WP_044002215.1

47. DTMP kinase (DTMPK), EC 2.7.4.9
   ATP + DTMP <=> ADP + DTDP  (cytosol)

48. Nucleoside-diphosphate kinase (ATP:dTDP) (NDPK4), EC 2.7.4.6
   ATP + DTDP <=> ADP + DTTP  (cytosol)
   Genes: WP_044000909.1

49. Nucleoside triphosphate pyrophosphorylase (dttp) (NTPP7), EC 3.6.1.19
   DTTP + H2O => DTMP + H+ + Diphosphate  (cytosol)
   Genes: WP_044000804.1

50. 5'-nucleotidase (dTMP) (NTD5), EC 3.1.3.89
   DTMP + H2O => Phosphate + Thymidine  (cytosol)
   Genes: WP_044000937.1 or WP_044001964.1 or WP_044002896.1

51. Thymidine kinase (ATP:thymidine) (TMDK1), EC 2.7.1.21
   ATP + Thymidine => ADP + DTMP + H+  (cytosol)
   Genes: WP_044000905.1 or WP_044003195.1

52. Uridylate kinase (dUMP) (URIDK2r), EC 2.7.4.9
   ATP + DUMP <=> ADP + DUDP  (cytosol)
   Genes: WP_052346114.1

53. Nucleoside-diphosphate kinase (ATP:dUDP) (NDPK6), EC 2.7.4.6
   ATP + DUDP <=> ADP + DUTP  (cytosol)
   Genes: WP_044000909.1

54. Nucleoside triphosphate pyrophosphorylase (dctp) (NTPP3), EC 3.6.1.65
   DCTP + H2O => DCMP + H+ + Diphosphate  (cytosol)
   Genes: WP_044000804.1 or WP_044002642.1

55. 5'-nucleotidase (dCMP) (NTD3), EC 3.1.3.89
   DCMP + H2O => Deoxycytidine + Phosphate  (cytosol)
   Genes: WP_044001964.1 or WP_044002896.1

56. Deoxycytidine deaminase (DCYTD), EC 3.5.4.5
   Deoxycytidine + H+ + H2O => Deoxyuridine + Ammonium  (cytosol)
   Genes: WP_044002362.1

57. Nucleoside triphosphate pyrophosphorylase (ctp) (NTPP4), EC 3.6.1.8
   CTP + H2O => CMP + H+ + Diphosphate  (cytosol)
   Genes: WP_044000804.1 or WP_044002642.1

58. Diguanylate cyclase (DGUNC)
   2 GTP => 2 Diphosphate + Cyclic diguanosine monophosphate  (cytosol)
   Genes: WP_044001604.1 or WP_044001925.1 or WP_044003447.1 or WP_052346246.1 or WP_081768612.1

59. GTP amine hydrolysis (spontaneous) (GTPHs)
   GTP + H+ + H2O => Ammonium + XTP  (cytosol)
   Genes: none (spontaneous)

60. Nucleoside triphosphate pyrophosphorylase (xtp) (NTPP11), EC 3.6.1.66
   H2O + XTP => H+ + Diphosphate + Xanthosine 5'-phosphate  (cytosol)
   Genes: WP_044003134.1

61. 5'-nucleotidase (XMP) (NTD10), EC 3.1.3.5
   H2O + Xanthosine 5'-phosphate => Phosphate + Xanthosine  (cytosol)
   Genes: WP_044001964.1 or WP_044002896.1 or WP_052346546.1

62. Linear diguanylate phosphodiesterase (LDGUNPD)
   H2O + 5-Phosphoguanylyl(3->5)guanosine => 2 GMP + H+  (cytosol)

63. Nucleoside-diphosphate kinase (ATP:GDP) (NDPK1), EC 2.7.4.6
   ATP + GDP <=> ADP + GTP  (cytosol)
   Genes: WP_044000909.1

64. Nucleoside-diphosphate kinase (ATP:UDP) (NDPK2), EC 2.7.4.6
   ATP + UDP <=> ADP + UTP  (cytosol)
   Genes: WP_044000909.1

65. Nucleoside triphosphate pyrophosphorylase (utp) (NTPP8), EC 3.6.1.8
   H2O + UTP => H+ + Diphosphate + UMP  (cytosol)
   Genes: WP_044000804.1

66. Nicotinate-nucleotide adenylyltransferase (NNATr), EC 2.7.7.18
   ATP + H+ + Nicotinate D-ribonucleotide <=> Deamino-NAD+ + Diphosphate  (cytosol)
   Genes: WP_052346615.1

67. 5'-nucleotidase (CMP) (NTD4), EC 3.1.3.91
   CMP + H2O => Cytidine + Phosphate  (cytosol)
   Genes: WP_044001964.1 or WP_044002896.1 or WP_052346546.1

68. Cytidine deaminase (CYTD), EC 3.5.4.5
   Cytidine + H+ + H2O => Ammonium + Uridine  (cytosol)
   Genes: WP_044002362.1

69. ATP:cytidine 5'-phosphotransferase (CYTDK1), EC 2.7.1.48
   ATP + Cytidine => ADP + CMP + H+  (cytosol)
   Genes: WP_044005047.1

70. Cytidine kinase (GTP) (CYTDK2), EC 2.7.1.48
   Cytidine + GTP => CMP + GDP + H+  (cytosol)
   Genes: WP_044005047.1

71. 5'-nucleotidase (AMP) (NTD7), EC 3.1.3.5
   AMP + H2O => Adenosine + Phosphate  (cytosol)
   Genes: WP_044001964.1 or WP_044002896.1 or WP_052346546.1

72. Adenosine kinase (ADNK1), EC 2.7.1.74
   Adenosine + ATP => ADP + AMP + H+  (cytosol)
   Genes: WP_044000865.1 or WP_044001141.1 or WP_044001242.1

73. Nucleoside-triphosphatase (GTP) (NTP3), EC 3.6.5.6
   GTP + H2O => GDP + H+ + Phosphate  (cytosol)
   Genes: WP_044002374.1

74. Nucleoside triphosphate pyrophosphorylase (gtp) (NTPP2), EC 3.6.1.8
   GTP + H2O => GMP + H+ + Diphosphate  (cytosol)
   Genes: WP_044000804.1

75. Nucleoside triphosphate pyrophosphorylase (atp) (NTPP6), EC 3.6.1.8
   ATP + H2O => AMP + H+ + Diphosphate  (cytosol)
   Genes: WP_044000804.1

76. Ribonucleoside-diphosphate reductase (ADP) (RNDR1), EC 1.17.4.1
   ADP + Reduced thioredoxin => DADP + H2O + Oxidized thioredoxin  (cytosol)
   Genes: WP_044003005.1 or (WP_044000588.1 and WP_071883048.1)

77. Deoxyadenylate kinase (DADK), EC 2.7.4.3
   ATP + DAMP <=> ADP + DADP  (cytosol)
   Genes: WP_044001141.1 or WP_044001469.1

78. Nucleoside-diphosphate kinase (ATP:dADP) (NDPK8), EC 2.7.4.6
   ATP + DADP <=> ADP + DATP  (cytosol)
   Genes: WP_044000909.1

79. DATP amine hydrolysis (spontaneous) (DATPHs)
   DATP + H+ + H2O => DITP + Ammonium  (cytosol)
   Genes: none (spontaneous)

80. Nucleoside triphosphate pyrophosphorylase (ditp) (NTPP10), EC 3.6.1.66
   DITP + H2O => DIMP + H+ + Diphosphate  (cytosol)
   Genes: WP_044000804.1 or WP_044003134.1

81. 5'-nucleotidase (dIMP) (NTD12)
   DIMP + H2O => Deoxyinosine + Phosphate  (cytosol)

82. Nucleoside triphosphate pyrophosphorylase (datp) (NTPP5), EC 3.6.1.19
   DATP + H2O => DAMP + H+ + Diphosphate  (cytosol)
   Genes: WP_044000804.1

83. 5'-nucleotidase (dAMP) (NTD6), EC 3.1.3.89
   DAMP + H2O => Deoxyadenosine + Phosphate  (cytosol)
   Genes: WP_044001964.1 or WP_044002896.1

84. Ribonucleoside-diphosphate reductase (GDP) (RNDR2), EC 1.17.4.1
   GDP + Reduced thioredoxin => DGDP + H2O + Oxidized thioredoxin  (cytosol)
   Genes: WP_044003005.1 or (WP_044000588.1 and WP_071883048.1)

85. Nucleoside-diphosphate kinase (ATP:dGDP) (NDPK5), EC 2.7.4.6
   ATP + DGDP <=> ADP + DGTP  (cytosol)
   Genes: WP_044000909.1

86. Nucleoside triphosphate pyrophosphorylase (dgtp) (NTPP1), EC 3.6.1.19
   DGTP + H2O => DGMP + H+ + Diphosphate  (cytosol)
   Genes: WP_044000804.1

87. 5'-nucleotidase (dGMP) (NTD8), EC 3.1.3.89
   DGMP + H2O => Deoxyguanosine + Phosphate  (cytosol)
   Genes: WP_044001964.1 or WP_044002896.1

88. Nucleoside triphosphate tripolyhydrolase (NTPTP1), EC 3.1.5.1
   DGTP + H2O => Deoxyguanosine + Inorganic triphosphate  (cytosol)
   Genes: WP_052346469.1

89. Ribonucleoside-diphosphate reductase (UDP) (RNDR4), EC 1.17.4.1
   Reduced thioredoxin + UDP => DUDP + H2O + Oxidized thioredoxin  (cytosol)
   Genes: WP_044003005.1 or (WP_044000588.1 and WP_071883048.1)